# Solute transport > primary active transport > ABC superfamily > ABC2 family > subfamily ABCG transporter

Organism: Panicum hallii
Source: MapMan bin assignment (PLAZA 5.0)

Genes assigned to this bin (46):
- Pahal.1G082600
- Pahal.1G236900
- Pahal.1G450100
- Pahal.2G162800
- Pahal.2G178700
- Pahal.2G204450
- Pahal.2G232600
- Pahal.2G299600
- Pahal.2G391700
- Pahal.2G391800
- Pahal.3G075100
- Pahal.3G098300
- Pahal.3G098600
- Pahal.3G299500
- Pahal.3G408200
- Pahal.4G078000
- Pahal.4G113300
- Pahal.4G134100
- Pahal.4G143700
- Pahal.5G100100
- Pahal.5G175600
- Pahal.5G245300
- Pahal.5G249200
- Pahal.5G249300
- Pahal.5G249400
- Pahal.5G249600
- Pahal.5G278200
- Pahal.5G455300
- Pahal.5G495700
- Pahal.6G045200
- Pahal.6G291200
- Pahal.7G069800
- Pahal.7G229000
- Pahal.7G351900
- Pahal.8G001100
- Pahal.8G001150
- Pahal.8G048300
- Pahal.9G000300
- Pahal.9G002800
- Pahal.9G184800
- Pahal.9G207300
- Pahal.9G236100
- Pahal.9G306700
- Pahal.9G508800
- Pahal.9G531700
- Pahal.9G599200

Identifier: 24.1.3.2.2
Parent bin: Solute transport > primary active transport > ABC superfamily > ABC2 family
